A KEGG organism pathway
Organism: Hydrogenophaga sp. SNF1 (Prokaryotes > Bacteria > Betaproteobacteria > Hydrogenophaga)
Projected from a reference pathway through KEGG orthologs, so not all of it need apply to this organism.

Reactions
* Palmitoyl-CoA => Hexadecanoic acid. Palmitoyl-CoA + H2O <=> CoA + Hexadecanoic acid (R01274, EC 3.1.2.2, 3.1.2.20, 3.1.2.-). Catalysed by acyl-CoA thioesterase I: SOM08_13490; acyl-CoA thioesterase II: SOM08_20720; acyl-CoA thioesterase: SOM08_17805.
* Stearoyl-CoA => Oleoyl-CoA. Stearoyl-CoA + 2 Ferrocytochrome b5 + Oxygen + 2 H+ <=> Oleoyl-CoA + 2 Ferricytochrome b5 + 2 H2O (R02222, EC 1.14.19.1). Catalysed by stearoyl-CoA desaturase (Delta-9 desaturase): SOM08_07440.
* Palmitoyl-CoA => Palmitoleoyl-CoA. Palmitoyl-CoA + 2 Ferrocytochrome b5 + Oxygen + 2 H+ <=> Palmitoleoyl-CoA + 2 Ferricytochrome b5 + 2 H2O (R12173, EC 1.14.19.1). Catalysed by stearoyl-CoA desaturase (Delta-9 desaturase): SOM08_07440.

This pathway is Biosynthesis of unsaturated fatty acids - Hydrogenophaga sp. SNF1.
KEGG pathway hydr01040
Class: Metabolism > Lipid metabolism
